CTP biosynthesis via salvage pathway in Oceanobacillus oncorhynchi

Class: Pyrimidine metabolism. Proteins placed by automatic annotation (unreviewed entries).

Sub-pathway: CTP from cytidine
Step 1 of 3: uridine/cytidine kinase (EC 2.7.1.48). Genes: udk_3 (BN997_03764, A0A0A1MLB1)
  cytidine + ATP = CMP + ADP + H(+) [RHEA:24674]
  uridine + ATP = UMP + ADP + H(+) [RHEA:16825]
